MapMan bin: Protein homeostasis > ubiquitin-proteasome system > ubiquitin-fold protein deconjugation > RUB deconjugation > COP9 signalosome complex > component CSN1
Species: Tarenaya hassleriana
Database: MapMan bin assignment (PLAZA 5.0)
Identifier: 19.2.3.3.1.1
Parent bin: Protein homeostasis > ubiquitin-proteasome system > ubiquitin-fold protein deconjugation > RUB deconjugation > COP9 signalosome complex

Genes assigned to this bin (1):
- THA.LOC104802015
